Organism: Asparagus officinalis
Source: MapMan bin assignment (PLAZA 5.0)

Genes assigned to this bin (2):
- evm.TU.AsparagusV1_05.3252.V1.1
- evm.TU.AsparagusV1_05.2338.V1.1

MapMan bin: Cytoskeleton organisation > microtubular network > Kinesin microtubule-based motor protein activities > motor protein (Kinesin-4)
Identifier: 20.1.3.3
Parent bin: Cytoskeleton organisation > microtubular network > Kinesin microtubule-based motor protein activities
